Organism: Citrobacter telavivensis. Proteins placed by automatic annotation (unreviewed entries).

Sub-pathway: 3-deoxy-D-manno-octulosonate from D-ribulose 5-phosphate
Step 2 of 3: 3-deoxy-8-phosphooctulonate synthase (EC 2.5.1.55). Genes: kdsA (GBB84_05400, A0A6L5E708)
  D-arabinose 5-phosphate + phosphoenolpyruvate + H2O = 3-deoxy-alpha-D-manno-2-octulosonate-8-phosphate + phosphate [RHEA:14053]
Step 3 of 3: 3-deoxy-manno-octulosonate-8-phosphatase (EC 3.1.3.45). Genes: kdsC (GBB84_19545, A0A6L5EC97)
  3-deoxy-alpha-D-manno-2-octulosonate-8-phosphate + H2O = 3-deoxy-alpha-D-manno-oct-2-ulosonate + phosphate [RHEA:11500]

Pathway: 3-deoxy-D-manno-octulosonate biosynthesis (carbohydrate biosynthesis) in Citrobacter telavivensis.
